Pathway: Glycosaminoglycan biosynthesis - heparan sulfate / heparin - Paralichthys olivaceus (Japanese flounder)
KEGG pathway pov00534
Organism: Paralichthys olivaceus (Japanese flounder) (Eukaryotes > Animals > Fishes > other Teleostei)
The steps and any description are KEGG's general ones. This genome's genes are matched to them by orthology.
Class: Metabolism > Glycan biosynthesis and metabolism

[Glycosaminoglycan biosynthesis, heparan sulfate backbone (module M00059, complete in this genome)]
1. (Gal)2 (GlcA)1 (Xyl)1 (Ser)1 => (Gal)2 (GlcA)1 (GlcNAc)1 (Xyl)1 (Ser)1. UDP-N-acetyl-D-glucosamine + G00157 <=> UDP + G00162 (R05930, EC 2.4.1.223). Catalysed by alpha-1,4-N-acetylglucosaminyltransferase EXTL2: extl2 (109640876); alpha-1,4-N-acetylglucosaminyltransferase EXTL3: extl3 (109636091).
2. (Gal)2 (GlcA)1 (GlcNAc)1 (Xyl)1 (Ser)1 => (Gal)2 (GlcA)2 (GlcNAc)1 (Xyl)1 (Ser)1. UDP-D-glucuronate + G00162 <=> UDP + G00163 (R05935, EC 2.4.1.225). Catalysed by glucuronyl/N-acetylglucosaminyl transferase EXT1: ext1b (109644500); glucuronyl/N-acetylglucosaminyl transferase EXT2: ext2 (109636768).
3. (Gal)2 (GlcA)2 (GlcNAc)1 (Xyl)1 (Ser)1 => (Gal)2 (GlcA)2 (GlcNAc)2 (Xyl)1 (Ser)1. UDP-N-acetyl-D-glucosamine + G00163 <=> UDP + G00164 (R05936, EC 2.4.1.224). Catalysed by alpha-1,4-N-acetylglucosaminyltransferase EXTL3: extl3.

[Glycosaminoglycan biosynthesis, linkage tetrasaccharide (module M00057, partly present)]
1. [Protein]-L-serine => (Xyl)1 (Ser)1. UDP-D-xylose + [Protein]-L-serine <=> UDP + G00154 (R05925, EC 2.4.2.26). Catalysed by protein xylosyltransferase: xylt1 (109627325), xylt2 (109645849).
2. (Xyl)1 (Ser)1 => (Gal)1 (Xyl)1 (Ser)1. UDP-D-galactose + G00154 <=> UDP + G00155 (R05926, EC 2.4.1.133). Catalysed by xylosylprotein 4-beta-galactosyltransferase: b4galt7 (109641676).
3. (Gal)1 (Xyl)1 (Ser)1 => (Gal)2 (Xyl)1 (Ser)1. UDP-D-galactose + G00155 <=> UDP + G00156 (R05927, EC 2.4.1.134). Catalysed by galactosylxylosylprotein 3-beta-galactosyltransferase: b3galt6 (109629160).
4. (Gal)2 (Xyl)1 (Ser)1 => (Gal)2 (GlcA)1 (Xyl)1 (Ser)1. Reaction R05928. No gene is listed for this step.

[Further reactions]
- G00164 + UDP-D-glucuronate <=> G00165 + UDP (R10138, EC 2.4.1.225). Catalysed by glucuronyl/N-acetylglucosaminyl transferase EXT1: ext1b; glucuronyl/N-acetylglucosaminyl transferase EXT2: ext2.
- G00165 + UDP-N-acetyl-D-glucosamine <=> G13062 + UDP (R10139, EC 2.4.1.224). Catalysed by glucuronyl/N-acetylglucosaminyl transferase EXT1: ext1b; glucuronyl/N-acetylglucosaminyl transferase EXT2: ext2.

[Other genes on the map]
- hs3st1 (109626873): heparan sulfate glucosamine 3-O-sulfotransferase 1 [K01024; EC 2.8.2.23]
- hs3st1l1 (109631686): heparan sulfate glucosamine 3-O-sulfotransferase 1-like [K01024; EC 2.8.2.23]
- hs3st1l2 (109640293): heparan sulfate glucosamine 3-O-sulfotransferase 1-like [K01024; EC 2.8.2.23]
- glceb (109637279): heparosan-N-sulfate-glucuronate 5-epimerase [K01793; EC 5.1.3.17]
- hs2st1b (109625865): heparan sulfate 2-O-sulfotransferase HS2ST1 [K02513; EC 2.8.2.-]
- hs2st1a (109639573): heparan sulfate 2-O-sulfotransferase HS2ST1 [K02513; EC 2.8.2.-]
- hs6st1a (109636356): heparan sulfate 6-O-sulfotransferase HS6ST1 [K02514; EC 2.8.2.-]
- ndst1a (109625718): heparan sulfate N-deacetylase/N-sulfotransferase NDST1 [K02576; EC 3.5.1.-, 2.8.2.8]
- ndst2a (109639871): heparan sulfate N-deacetylase/N-sulfotransferase NDST2 [K02577; EC 3.5.1.-, 2.8.2.8]
- ndst3 (109637870): heparan sulfate N-deacetylase/N-sulfotransferase NDST4 [K02579; EC 3.5.1.-, 2.8.2.8]
- 109626785: [heparan sulfate]-glucosamine 3-sulfotransferase 2 [K07808; EC 2.8.2.29]
- hs3st2 (109634147): [heparan sulfate]-glucosamine 3-sulfotransferase 2 [K07808; EC 2.8.2.29]
- hs6st2 (109640932): heparan sulfate 6-O-sulfotransferase HS6ST2 [K08102; EC 2.8.2.-]
- hs6st3b (109631314): heparan sulfate 6-O-sulfotransferase HS6ST3 [K08103; EC 2.8.2.-]
- 109644951: heparan sulfate 6-O-sulfotransferase HS6ST3 [K08103; EC 2.8.2.-]
- hs3st5 (109632423): [heparan sulfate]-glucosamine 3-sulfotransferase 5 [K08104; EC 2.8.2.23]

[Modules complete in this genome]
- Glycosaminoglycan biosynthesis, heparan sulfate backbone (M00059)
